Amino acids and related molecules in bacterium A37T11
Subsystem of EMBL GEMs bacterium A37T11, a genome-scale metabolic model of bacterium A37T11. It holds 10 reactions and 5 genes.
The model file names no subsystems; reactions are grouped by the subsystem or pathway that their identifiers have in BiGG, VMH, KEGG or MetaCyc, so a group may be only a fragment of its pathway.

1. Imidazole glycerol 3 phosphate synthase, EC 2.4.2.-, 4.1.3.-, 4.3.2.
   L-Glutamine + 5-[(5-phospho-1-deoxyribulos-1-ylamino)methylideneamino]-1-(5-phosphoribosyl)imidazole-4-carboxamide → 5-Amino-1-(5-Phospho-D-ribosyl)imidazole-4-carboxamide + D-erythro-1-(Imidazol-4-yl)glycerol 3-phosphate + L-Glutamate + 2 H+  (cytosol)
   Genes: WP_092389205.1

2. Histidinol phosphate transaminase, EC 2.6.1.9
   L-Glutamate + 3-(Imidazol-4-yl)-2-oxopropyl phosphate → 2-Oxoglutarate + H+ + L-Histidinol phosphate  (cytosol)
   Genes: WP_092391676.1

3. Ornithine transaminase, EC 2.6.1.13
   2-Oxoglutarate + L Ornithine → L-Glutamate + L-Glutamate 5-semialdehyde  (cytosol)
   Genes: WP_092393305.1

4. Ornithine transacetylase, EC 2.3.1.35
   N2-Acetyl-L-ornithine + L-Glutamate ⇌ N-Acetyl-L-glutamate + L Ornithine  (cytosol)

5. Imidazolonepropionase, EC 3.5.2, 3.5.2.7
   H2O + 4-Imidazolone-5-propanoate → N-Formimidoyl-L-glutamate  (cytosol)

6. 5 deoxyribos 5 ylhomocysteinase, EC 4.4.1.21
   H2O + S-Ribosyl-L-homocysteine → L-Homocysteine + D-Ribose  (cytosol)

7. O succinylhomoserine lyase  methanethiol, EC 4.2.99.9
   O-Succinyl-L-homoserine + Methanethiol → H+ + L-Methionine + Succinate  (cytosol)

8. L methionine S oxide reductase  H2O2
   Hydrogen peroxide + L-Methionine → H2O + L Methionine S oxide  (cytosol)
   Genes: WP_092390178.1

9. L methionine S oxide reductase  trdrd, EC 1.8.4.13, 1.8.4.14
   Reduced thioredoxin + L Methionine S oxide → H2O + L-Methionine + Oxidized thioredoxin  (cytosol)
   Genes: WP_092390178.1

10. Tryptophanase  L cysteine, EC 4.4.1.1, 4.4.1.28, 4.4.1.8
   L-Cysteine + H2O → H+ + Hydrogen sulfide + Ammonium + Pyruvate  (cytosol)
   Genes: WP_092390661.1

Genes: WP_092391676.1, WP_092389205.1, WP_092390178.1, WP_092393305.1, WP_092390661.1